phloridzin biosynthesis

Organism: Zea mays Oh7B
Source: MaizeGDB_E2P2_Oh7B E2P2 pathway table (computationally predicted pathway/genome database)

Reactions in order:
1. (E)-4-coumaroyl-CoA + NADPH + H+ => dihydro-4-coumaroyl-CoA + NADP+ (EC 1.3.1.117; RXN-11467)
   no enzyme is linked to this step in the database
2. dihydro-4-coumaroyl-CoA + 3 malonyl-CoA + 3 H+ => phloretin + 4 coenzyme A + 3 CO2 (EC 2.3.1.74; RXN-11468)
   enzyme: chalcone synthase, encoded by Zm00038ab047010, Zm00038ab115670, Zm00038ab200990, Zm00038ab201030, Zm00038ab225530
3. UDP-α-D-glucose + phloretin => phlorizin + UDP (EC 2.4.1.357; RXN-11465)
   no enzyme is linked to this step in the database

Genes (5): Zm00038ab047010, Zm00038ab115670, Zm00038ab200990, Zm00038ab201030, Zm00038ab225530

Identifier: PWY-6515
Pathway class: Flavonoid Biosynthesis
Expected taxonomic range: Viridiplantae
Expected taxonomic range: Viridiplantae
References: PMID 20356611, 20410591

Summary (from the reference record of this pathway):
phlorizin is a phenylproponoid derivative also known as phloretin 2-beta glucoside, it is a dihydrochalcone and the structure closely resembles the precursors chalcones [PMID 20356611]. phlorizin was first discovered in 1835 as a bitter tasting compound in barks of apple trees. Its distribution in the plant kingdom seems more widely present in the Malus species. Tissue distribution of the compound differs considerably; in Malus pumila and Lithocarpus polystachyus it mainly exists in fruits, in Malus hupehensis it is found in the stem and root barks, young leaves and fruits. The root bark contained more of it than the stem bark [PMID 20410591]. In Malus domestica, 90% of the soluble phenolics in the leaves is that of the dihydrochalcone phlorizin. This compound has been used for medicinal properties for a long time, modern medicine uses it in the control of blood sugar levels, protective agent to the heart from scavenging oxygen free radicals and antioxidant injuries. Studies have also shown that phlorizin has estrogenic and antiestrogenic activities [PMID 20410591]. Dihydrochalcones are related to flavonoids but very less is known about their biosynthetic route, some enzymes have been cloned and it seems to depend on the presence of a dehydrogenase that can convert the substrate p-dihydrocoumaroyl-CoA from 4-coumaroyl-CoA. No phlorizin biosynthesis occurs in Pyrus communis which is a closely related species of apples. This is due to the absence of the enzyme capable of catalyzing the first step of the biosynthesis namely the formation of p-dihydrocoumaroyl-CoA from 4-coumaroyl-CoA.
